A KEGG organism pathway
Organism: Heyndrickxia coagulans 2-6 (Prokaryotes > Bacteria > Bacilli > Heyndrickxia)
The steps and any description are KEGG's general ones. This genome's genes are matched to them by orthology.

Reaction sequence 1:
1) 5-(2-Hydroxyethyl)-4-methylthiazole => 4-Methyl-5-(2-phosphooxyethyl)thiazole. ATP + 5-(2-Hydroxyethyl)-4-methylthiazole <=> ADP + 4-Methyl-5-(2-phosphooxyethyl)thiazole (R04448, EC 2.7.1.50). Catalysed by hydroxyethylthiazole kinase: BCO26_1382.
2) New starting compound: 4-Amino-5-hydroxymethyl-2-methylpyrimidine => 4-Amino-2-methyl-5-(phosphooxymethyl)pyrimidine. ATP + 4-Amino-5-hydroxymethyl-2-methylpyrimidine <=> ADP + 4-Amino-2-methyl-5-(phosphooxymethyl)pyrimidine (R03471, EC 2.7.1.49). Catalysed by hydroxymethylpyrimidine/phosphomethylpyrimidine kinase: BCO26_1380, BCO26_1383.
3) 4-Amino-2-methyl-5-(phosphooxymethyl)pyrimidine => 4-Amino-5-hydroxymethyl-2-methylpyrimidine diphosphate. ATP + 4-Amino-2-methyl-5-(phosphooxymethyl)pyrimidine <=> ADP + 4-Amino-5-hydroxymethyl-2-methylpyrimidine diphosphate (R04509, EC 2.7.4.7). Catalysed by hydroxymethylpyrimidine/phosphomethylpyrimidine kinase: BCO26_1380, BCO26_1383.
4) 4-Amino-5-hydroxymethyl-2-methylpyrimidine diphosphate + 4-Methyl-5-(2-phosphooxyethyl)thiazole => Thiamin monophosphate. 4-Amino-5-hydroxymethyl-2-methylpyrimidine diphosphate + 4-Methyl-5-(2-phosphooxyethyl)thiazole <=> Diphosphate + Thiamin monophosphate (R03223, EC 2.5.1.3). Catalysed by thiamine-phosphate pyrophosphorylase: thiE (BCO26_1384).

Further reactions:
- Adenylyl-[sulfur-carrier protein] => Thiocarboxy-[sulfur-carrier protein]. [Enzyme]-S-sulfanylcysteine + Adenylyl-[sulfur-carrier protein] + Reduced acceptor <=> AMP + Thiocarboxy-[sulfur-carrier protein] + [Enzyme]-cysteine + Acceptor (R07461, EC 2.8.1.4). Catalysed by tRNA uracil 4-sulfurtransferase: BCO26_1994.
- 4-Amino-5-hydroxymethyl-2-methylpyrimidine diphosphate + 2-(2-Carboxy-4-methylthiazol-5-yl)ethyl phosphate => Thiamin monophosphate. 4-Amino-5-hydroxymethyl-2-methylpyrimidine diphosphate + 2-(2-Carboxy-4-methylthiazol-5-yl)ethyl phosphate <=> Thiamin monophosphate + Diphosphate + CO2 (R10712, EC 2.5.1.3). Catalysed by thiamine-phosphate pyrophosphorylase: thiE.
- Thiamin monophosphate => Thiamine. Thiamin monophosphate + H2O <=> Thiamine + Orthophosphate (R02135, EC 3.1.3.1, 3.1.3.100). Catalysed by alkaline phosphatase: BCO26_2871; ribosome biogenesis GTPase / thiamine phosphate phosphatase: BCO26_1085.
- Thiamine => Thiamin diphosphate. ATP + Thiamine <=> AMP + Thiamin diphosphate (R00619, EC 2.7.6.2). Catalysed by thiamine pyrophosphokinase: BCO26_1088.
- Thiamin diphosphate => Thiamin monophosphate. Thiamin diphosphate + H2O <=> Thiamin monophosphate + Orthophosphate (R00615, EC 3.6.1.-). Catalysed by ribosome biogenesis GTPase / thiamine phosphate phosphatase: BCO26_1085.
- Thiamin diphosphate => Thiamin triphosphate. Thiamin diphosphate + ADP <=> Thiamin triphosphate + AMP (R11319, EC 2.7.4.3). Catalysed by adenylate kinase: BCO26_0139.
- Thiamine => 4-Amino-5-hydroxymethyl-2-methylpyrimidine + 5-(2-Hydroxyethyl)-4-methylthiazole. Thiamine + H2O <=> 4-Amino-5-hydroxymethyl-2-methylpyrimidine + 5-(2-Hydroxyethyl)-4-methylthiazole + H+ (R02133, EC 3.5.99.2). Catalysed by thiaminase (transcriptional activator TenA): tenA (BCO26_0615).
- 4-Amino-5-aminomethyl-2-methylpyrimidine => 4-Amino-5-hydroxymethyl-2-methylpyrimidine. 4-Amino-5-aminomethyl-2-methylpyrimidine + H2O <=> 4-Amino-5-hydroxymethyl-2-methylpyrimidine + Ammonia (R09993, EC 3.5.99.2). Catalysed by thiaminase (transcriptional activator TenA): tenA.
- D-Glyceraldehyde 3-phosphate + Pyruvate => 1-Deoxy-D-xylulose 5-phosphate. Pyruvate + D-Glyceraldehyde 3-phosphate <=> 1-Deoxy-D-xylulose 5-phosphate + CO2 (R05636, EC 2.2.1.7). Catalysed by 1-deoxy-D-xylulose-5-phosphate synthase: BCO26_1651.
- [Enzyme]-cysteine + L-Cysteine => [Enzyme]-S-sulfanylcysteine. [Enzyme]-cysteine + L-Cysteine <=> [Enzyme]-S-sulfanylcysteine + L-Alanine (R07460, EC 2.8.1.7). Catalysed by cysteine desulfurase: BCO26_0447, BCO26_1811, BCO26_1995.

Compounds on the reference map, across all species:
NAD+; Pyridoxal phosphate; Pyruvate; Glycine; Thiamin diphosphate; L-Tyrosine; L-Cysteine; D-Glyceraldehyde 3-phosphate; Thiamine; Thiamin monophosphate; 4-Amino-5-hydroxymethyl-2-methylpyrimidine; Thiamine acetic acid; Thiamin triphosphate; Aminoimidazole ribotide; 5-(2-Hydroxyethyl)-4-methylthiazole; 4-Methyl-5-(2-phosphooxyethyl)thiazole; 4-Amino-2-methyl-5-(phosphooxymethyl)pyrimidine; 4-Amino-5-hydroxymethyl-2-methylpyrimidine diphosphate; Thiamine aldehyde; 1-Deoxy-D-xylulose 5-phosphate; Iminoglycine; Sulfur-carrier protein; [Enzyme]-cysteine; [Enzyme]-S-sulfanylcysteine; Adenylyl-[sulfur-carrier protein]; Thiocarboxy-[sulfur-carrier protein]; N-Formyl-4-amino-5-aminomethyl-2-methylpyrimidine; 2-[(2R,5Z)-2-Carboxy-4-methylthiazol-5(2H)-ylidene]ethyl phosphate; 2-(2-Carboxy-4-methylthiazol-5-yl)ethyl phosphate; 4-Amino-5-aminomethyl-2-methylpyrimidine; ADP-5-ethyl-4-methylthiazole-2-carboxylate

This pathway is Thiamine metabolism - Heyndrickxia coagulans 2-6.
KEGG pathway bck00730
Class: Metabolism > Metabolism of cofactors and vitamins

Modules complete in this genome:
- Thiamine salvage pathway, HMP/HET => TMP (M00899)

Related pathways:
- Glycolysis / Gluconeogenesis; Purine metabolism; Glycine, serine and threonine metabolism; Cysteine and methionine metabolism; Phenylalanine, tyrosine and tryptophan biosynthesis; Vitamin B6 metabolism
